UMP biosynthesis via de novo pathway in Paralysiella testudinis

Class: Pyrimidine metabolism. Proteins placed by automatic annotation (unreviewed entries).

Sub-pathway: (S)-dihydroorotate from bicarbonate
Step 1 of 3: carbamoyl-phosphate synthase (glutamine-hydrolyzing) (EC 6.3.5.5); glutaminase (EC 3.5.1.2). Genes: carA (JQU52_06300, A0A892ZKJ2)
  hydrogencarbonate + L-glutamine + 2 ATP + H2O = carbamoyl phosphate + L-glutamate + 2 ADP + phosphate + 2 H(+) [RHEA:18633]
  L-glutamine + H2O = L-glutamate + NH4(+) [RHEA:15889]
Step 1 of 3: carbamoyl-phosphate synthase (glutamine-hydrolyzing) (EC 6.3.5.5); carbamoyl-phosphate synthase (ammonia) (EC 6.3.4.16). Genes: carB (JQU52_06315, A0A892ZK28)
  hydrogencarbonate + L-glutamine + 2 ATP + H2O = carbamoyl phosphate + L-glutamate + 2 ADP + phosphate + 2 H(+) [RHEA:18633]
  hydrogencarbonate + NH4(+) + 2 ATP = carbamoyl phosphate + 2 ADP + phosphate + 2 H(+) [RHEA:18029]
Step 2 of 3: aspartate carbamoyltransferase (EC 2.1.3.2). Genes: pyrB (JQU52_01650, A0A892ZGU9)
  carbamoyl phosphate + L-aspartate = N-carbamoyl-L-aspartate + phosphate + H(+) [RHEA:20013]
Step 3 of 3: dihydroorotase (EC 3.5.2.3). Genes: pyrC (JQU52_07050, A0A892ZHS1)
  (S)-dihydroorotate + H2O = N-carbamoyl-L-aspartate + H(+) [RHEA:24296]

Sub-pathway: orotate from (S)-dihydroorotate (quinone route)
Step 1 of 1: dihydroorotate dehydrogenase (quinone) (EC 1.3.5.2). Genes: pyrD (JQU52_02000, A0A892ZKJ3)
  (S)-dihydroorotate + a quinone = orotate + a quinol [RHEA:30187]

Sub-pathway: UMP from orotate
Step 1 of 2: orotate phosphoribosyltransferase (EC 2.4.2.10). Genes: pyrE (JQU52_14475, A0A892ZFX0)
  orotidine 5'-phosphate + diphosphate = orotate + 5-phospho-alpha-D-ribose 1-diphosphate [RHEA:10380]
Step 2 of 2: orotidine-5'-phosphate decarboxylase (EC 4.1.1.23). Genes: pyrF (JQU52_09650, A0A892ZCG5)
  orotidine 5'-phosphate + H(+) = UMP + CO2 [RHEA:11596]
